A KEGG organism pathway
Organism: Vigna unguiculata (cowpea) (Eukaryotes > Plants > Eudicots > Pea family)
The steps and any description are KEGG's general ones. This genome's genes are matched to them by orthology.

Reaction sequence 1:
1. Pectin => Pectate. Pectin + n H2O <=> n Methanol + Pectate (R02362, EC 3.1.1.11). Catalysed by pectinesterase: 114162726, 114162780, 114163018, 114163613, 114164751, 114164858, 114165522, 114165974, 114166436, 114166671, 114167482, 114168766, 114168958, 114173401, 114173679, 114173798, 114174347, 114174350, 114174356, 114174727, 114176760, 114177577, 114177869, 114177870, 114177914, 114179081, 114179826, 114181365, 114181366, 114181482, 114181499, PME31 (114183851), 114185460, 114185662, 114186120, 114186841, 114188538, 114188941, 114190749, 114190790, 114190933, 114190957, 114191047, 114191445, 114191931, 114192063, 114192297, 114192404, 114192778, 114193039, 114193774, 114195469, 114195962.
2. Pectate => Digalacturonate. Pectate + H2O <=> Digalacturonate + Pectate (R02360, EC 3.2.1.15). Catalysed by polygalacturonase: 114165774, 114165848, 114166945, 114166947, 114166948, 114166949, 114166952, 114166955, 114166957, 114166960, 114167588, 114167626, 114169075, 114177466, QRT2 (114180896), 114181534, 114181713, 114184482, 114185746, 114186190, 114191298, 114192470.
3. Digalacturonate => D-Galacturonate. Digalacturonate + H2O <=> 2 D-Galacturonate (R07413, EC 3.2.1.67). Catalysed by galacturan 1,4-alpha-galacturonidase: 114164514, 114164693, 114164830, 114174296, 114179561, 114182669, 114192570, 114192572, 114192604, 114192608, 114192612, 114192616, 114192690, 114192695, 114193028.

Reaction sequence 2:
1. myo-Inositol => D-Glucuronate. myo-Inositol + Oxygen <=> D-Glucuronate + H2O (R01184, EC 1.13.99.1). Catalysed by inositol oxygenase: 114165702, 114176763.
2. D-Glucuronate <=> D-Glucuronate 1-phosphate. ATP + D-Glucuronate <=> ADP + D-Glucuronate 1-phosphate (R01476, EC 2.7.1.43). Catalysed by glucuronokinase: 114180300.
3. D-Glucuronate 1-phosphate <=> UDP-glucuronate. UTP + D-Glucuronate 1-phosphate <=> Diphosphate + UDP-glucuronate (R01381, EC 2.7.7.64). Catalysed by UDP-sugar pyrophosphorylase: USP (114164681).

Further reactions:
  UDP-glucose <=> UDP-glucuronate. UDP-glucose + H2O + 2 NAD+ <=> UDP-glucuronate + 2 NADH + 2 H+ (R00286, EC 1.1.1.22). Catalysed by UDPglucose 6-dehydrogenase: UGD1 (114173343), 114176894, 114177512, 114181889, 114183728.
  D-Glucuronate <=> L-Gulonate. L-Gulonate + NADP+ <=> D-Glucuronate + NADPH + H+ (R01481, EC 1.1.1.2). Catalysed by alcohol dehydrogenase (NADP+): 114165104, 114165875, 114166175, 114167114, 114167207, 114167461, 114167471, 114183291, 114185422.
  Xylitol <=> D-Xylulose. Xylitol + NAD+ <=> D-Xylulose + NADH + H+ (R01896, EC 1.1.1.14). Catalysed by L-iditol 2-dehydrogenase: 114182450.
  D-Xylulose <=> D-Xylulose 5-phosphate. ATP + D-Xylulose <=> ADP + D-Xylulose 5-phosphate (R01639, EC 2.7.1.17). Catalysed by xylulokinase: XK-2 (114164711).
  D-Glucose 1-phosphate => UDP-glucose. UTP + D-Glucose 1-phosphate <=> Diphosphate + UDP-glucose (R00289, EC 2.7.7.64, 2.7.7.9). Catalysed by UTP--glucose-1-phosphate uridylyltransferase: 114164344, 114194649; UDP-sugar pyrophosphorylase: USP.
  D-Xylose <=> D-Xylulose (R01432, EC 5.3.1.5). Catalysed by xylose isomerase: 114175323.
  Pectate => D-Galacturonate. Pectate + H2O <=> D-Galacturonate + Pectate (R01982, EC 3.2.1.15, 3.2.1.67). Catalysed by polygalacturonase: 114165774, 114165848, 114166945, 114166947, 114166948, 114166949, 114166952, 114166955, 114166957, 114166960, 114167588, 114167626, 114169075, 114177466, QRT2, 114181534, 114181713, 114184482, 114185746, 114186190, 114191298, 114192470; galacturan 1,4-alpha-galacturonidase: 114164514, 114164693, 114164830, 114174296, 114179561, 114182669, 114192570, 114192572, 114192604, 114192608, 114192612, 114192616, 114192690, 114192695, 114193028.
  Pectate => 4-(4-Deoxy-alpha-D-gluc-4-enuronosyl)-D-galacturonate. Pectate <=> 4-(4-Deoxy-alpha-D-gluc-4-enuronosyl)-D-galacturonate + Pectate (R02361, EC 4.2.2.2). Catalysed by pectate lyase: 114162215, 114163490, 114163638, 114164550, 114168408, 114169197, 114174263, 114175032, 114175359, 114175363, 114175680, 114177522, 114179035, 114179916, 114180317, 114180828, 114181173, 114181633, 114181634, 114181675, 114184807, 114186111, 114187185, 114187421, 114188877, 114190030, 114190452, 114190464, 114191080, 114191754.
  D-Ribulose 5-phosphate <=> D-Xylulose 5-phosphate (R01529, EC 5.1.3.1). Catalysed by ribulose-phosphate 3-epimerase: 114164319, RPE (114177136).
  D-Ribulose <=> D-Ribulose 5-phosphate. ATP + D-Ribulose <=> ADP + D-Ribulose 5-phosphate (R01526, EC 2.7.1.47). Catalysed by D-ribulokinase: 114178303; D-ribulokinase: XK-1 (114168797).

Other genes on the map:
  114192634: polygalacturonase-like

This pathway is Pentose and glucuronate interconversions - Vigna unguiculata (cowpea).
KEGG pathway vun00040
Class: Metabolism > Carbohydrate metabolism

Modules complete in this genome:
  Pectin degradation (M00081)
  UDP-GlcA biosynthesis, myo-inositol => GlcA => UDP-GlcA (M00994)
